A KEGG organism pathway
Organism: Serratia nevei (Prokaryotes > Bacteria > Enterobacteria > Serratia)
Genes are placed on KEGG's reference pathway by orthology. The organism may not use every step.

Reaction sequence 1 (genes listed for only part of it):
Step 1: Pyruvate => (R)-2-Methylmalate. Reaction R07399. No gene is listed for this step.
Step 2: (R)-2-Methylmalate <=> 2-Methylmaleate. (R)-2-Methylmalate <=> 2-Methylmaleate + H2O (R03896, EC 4.2.1.35). Catalysed by 3-isopropylmalate/(R)-2-methylmalate dehydratase large subunit: leuC (OI978_03035); 3-isopropylmalate/(R)-2-methylmalate dehydratase small subunit: leuD (OI978_03040).
Step 3: 2-Methylmaleate <=> D-erythro-3-Methylmalate. 2-Methylmaleate + H2O <=> D-erythro-3-Methylmalate (R03898, EC 4.2.1.35). Catalysed by 3-isopropylmalate/(R)-2-methylmalate dehydratase large subunit: leuC; 3-isopropylmalate/(R)-2-methylmalate dehydratase small subunit: leuD.
Step 4: D-erythro-3-Methylmalate <=> 2-Oxobutanoate. 2-Oxobutanoate + CO2 + NADH + H+ <=> D-erythro-3-Methylmalate + NAD+ (R00994, EC 1.1.1.85). Catalysed by 3-isopropylmalate dehydrogenase: leuB (OI978_03030).

Further reactions:
* Pyruvate => (S)-2-Acetolactate. (S)-2-Acetolactate + CO2 <=> 2 Pyruvate (R00226, EC 2.2.1.6). Catalysed by acetolactate synthase I/II/III large subunit: ilvI (OI978_03010), ilvB (OI978_03085), ilvG (OI978_07325), OI978_11050, alsS (OI978_14650); acetolactate synthase I/III small subunit: ilvN (OI978_03005), ilvN (OI978_03090); acetolactate synthase II small subunit: ilvM (OI978_07330).
* (S)-2-Acetolactate => (R)-Acetoin. (S)-2-Acetolactate <=> (R)-Acetoin + CO2 (R02948, EC 4.1.1.5). Catalysed by acetolactate decarboxylase: budA (OI978_14645).
* Itaconate <=> Itaconyl-CoA. ATP + Itaconate + CoA <=> ADP + Orthophosphate + Itaconyl-CoA (R02404, EC 6.2.1.5). Catalysed by succinyl-CoA synthetase alpha subunit: sucD (OI978_00315); succinyl-CoA synthetase beta subunit: sucC (OI978_00320).

Name of this pathway: C5-Branched dibasic acid metabolism - Serratia nevei
KEGG pathway snev00660
Class: Metabolism > Carbohydrate metabolism
